MapMan bin: Coenzyme metabolism > iron-sulfur cluster assembly machinery > plastidial SUF system > assembly phase
Species: Marchantia polymorpha
Database: MapMan bin assignment (PLAZA 5.0)
Identifier: 7.11.1.1
Parent bin: Coenzyme metabolism > iron-sulfur cluster assembly machinery > plastidial SUF system
Child terms with annotated genes: Coenzyme metabolism > iron-sulfur cluster assembly machinery > plastidial SUF system > assembly phase > SUF-BCD scaffold complex (3); Coenzyme metabolism > iron-sulfur cluster assembly machinery > plastidial SUF system > assembly phase > SUF-SE sulfur transfer complex (2)

Coenzyme metabolism > iron-sulfur cluster assembly machinery > plastidial SUF system > assembly phase > SUF-BCD scaffold complex (3):
Mapoly0097s0089 Mapoly0043s0049 Mapoly0065s0083

Coenzyme metabolism > iron-sulfur cluster assembly machinery > plastidial SUF system > assembly phase > SUF-SE sulfur transfer complex (2):
Mapoly0010s0063 Mapoly0102s0027
